One subsystem of AGORA2 Dorea longicatena ERR1022383, a genome-scale metabolic model of Dorea longicatena ERR1022383, version 2.01: 35 reactions and 153 genes.

- H2O + Salicin 6-phosphate → 2-(Hydroxymethyl)phenol + D-Glucose 6-phosphate in the cytosol. 6-phospho-beta-glucosidase (EC 3.2.1.86), encoded by ERR1022383.contigs.RAST.CDS.6719 or ERR1022383.contigs.RAST.CDS.7635.
- D-Glucose 6-phosphate ⇌ beta-D-glucose 6-phosphate in the cytosol. alpha-D-Glucose 6-phosphate ketol-isomerase (EC 5.3.1.9), encoded by ERR1022383.contigs.RAST.CDS.8909 or ERR1022383.contigs.RAST.CDS.11941 or ERR1022383.contigs.RAST.CDS.13474 or ERR1022383.contigs.RAST.CDS.2046 or ERR1022383.contigs.RAST.CDS.5014.
- beta-D-glucose 6-phosphate ⇌ D-Fructose 6-phosphate in the cytosol. beta-D-Glucose 6-phosphate ketol-isomerase (EC 5.3.1.9), encoded by ERR1022383.contigs.RAST.CDS.13474 or ERR1022383.contigs.RAST.CDS.5014 or ERR1022383.contigs.RAST.CDS.2046 or ERR1022383.contigs.RAST.CDS.8909 or ERR1022383.contigs.RAST.CDS.11941.
- ATP + D-Fructose 6-phosphate → ADP + D-Fructose 1,6-bisphosphate + H+ in the cytosol. Phosphofructokinase (EC 2.7.1.11), encoded by ERR1022383.contigs.RAST.CDS.13444 or ERR1022383.contigs.RAST.CDS.7224 or ERR1022383.contigs.RAST.CDS.652 or ERR1022383.contigs.RAST.CDS.7732 or ERR1022383.contigs.RAST.CDS.7363 or ERR1022383.contigs.RAST.CDS.11098 or ERR1022383.contigs.RAST.CDS.13686 or ERR1022383.contigs.RAST.CDS.3863 or ERR1022383.contigs.RAST.CDS.12632 or ERR1022383.contigs.RAST.CDS.4716 or ERR1022383.contigs.RAST.CDS.15063 or ERR1022383.contigs.RAST.CDS.12779 or ERR1022383.contigs.RAST.CDS.7417 or ERR1022383.contigs.RAST.CDS.12809.
- D-Fructose 1,6-bisphosphate ⇌ Dihydroxyacetone phosphate + Glyceraldehyde 3-phosphate in the cytosol. Fructose-Bisphosphate Aldolase (EC 4.1.2.13), encoded by ERR1022383.contigs.RAST.CDS.12055 or ERR1022383.contigs.RAST.CDS.15162 or ERR1022383.contigs.RAST.CDS.12232 or ERR1022383.contigs.RAST.CDS.8815 or ERR1022383.contigs.RAST.CDS.14725 or ERR1022383.contigs.RAST.CDS.13049 or ERR1022383.contigs.RAST.CDS.12082 or ERR1022383.contigs.RAST.CDS.2985.
- Dihydroxyacetone phosphate ⇌ Glyceraldehyde 3-phosphate in the cytosol. Triose-Phosphate Isomerase (EC 5.3.1.1), encoded by ERR1022383.contigs.RAST.CDS.11546 or ERR1022383.contigs.RAST.CDS.3010 or ERR1022383.contigs.RAST.CDS.7858 or ERR1022383.contigs.RAST.CDS.13014 or ERR1022383.contigs.RAST.CDS.13597 or ERR1022383.contigs.RAST.CDS.14831 or ERR1022383.contigs.RAST.CDS.12085 or ERR1022383.contigs.RAST.CDS.8995.
- Glyceraldehyde 3-phosphate + NAD+ + phosphate ⇌ 3-Phospho-D-glyceroyl phosphate + H+ + NADH in the cytosol. Glyceraldehyde-3-Phosphate Dehydrogenase (EC 1.2.1.12, 1.2.1.59), encoded by ERR1022383.contigs.RAST.CDS.14829 or ERR1022383.contigs.RAST.CDS.8993 or ERR1022383.contigs.RAST.CDS.512 or ERR1022383.contigs.RAST.CDS.511 or ERR1022383.contigs.RAST.CDS.7241 or ERR1022383.contigs.RAST.CDS.11544 or ERR1022383.contigs.RAST.CDS.16348 or ERR1022383.contigs.RAST.CDS.7856.
- 3-Phospho-D-glyceroyl phosphate + H2O → 3-Phospho-D-glycerate + H+ + phosphate in the cytosol. Acylphosphatase (EC 3.6.1.7), encoded by ERR1022383.contigs.RAST.CDS.15387 or ERR1022383.contigs.RAST.CDS.9119 or ERR1022383.contigs.RAST.CDS.12299.
- 3-Phospho-D-glycerate + ATP ⇌ 3-Phospho-D-glyceroyl phosphate + ADP in the cytosol. Phosphoglycerate Kinase (EC 2.7.2.3), encoded by ERR1022383.contigs.RAST.CDS.14830 or ERR1022383.contigs.RAST.CDS.15732 or ERR1022383.contigs.RAST.CDS.7857 or ERR1022383.contigs.RAST.CDS.8994 or ERR1022383.contigs.RAST.CDS.11545.
- D-Glycerate 2-phosphate ⇌ 3-Phospho-D-glycerate in the cytosol. Phosphoglycerate Mutase (EC 5.4.2.1, 5.4.2.11, 5.4.2.12), encoded by (ERR1022383.contigs.RAST.CDS.12309 or ERR1022383.contigs.RAST.CDS.13762 or ERR1022383.contigs.RAST.CDS.6479) or (ERR1022383.contigs.RAST.CDS.11547 or ERR1022383.contigs.RAST.CDS.14832 or ERR1022383.contigs.RAST.CDS.7859 or ERR1022383.contigs.RAST.CDS.8997 or ERR1022383.contigs.RAST.CDS.16224).
- D-Fructose 1,6-bisphosphate + H2O → D-Fructose 6-phosphate + phosphate in the cytosol. Fructose-Bisphosphatase (EC 3.1.3.11), encoded by ERR1022383.contigs.RAST.CDS.9859 or ERR1022383.contigs.RAST.CDS.1894 or ERR1022383.contigs.RAST.CDS.1138 or ERR1022383.contigs.RAST.CDS.10697 or ERR1022383.contigs.RAST.CDS.13252 or ERR1022383.contigs.RAST.CDS.9858.
- D-Glucose 6-phosphate ⇌ D-Fructose 6-phosphate in the cytosol. Glucose-6-Phosphate Isomerase (EC 5.3.1.9), encoded by ERR1022383.contigs.RAST.CDS.11941 or ERR1022383.contigs.RAST.CDS.8909 or ERR1022383.contigs.RAST.CDS.2046 or ERR1022383.contigs.RAST.CDS.5014 or ERR1022383.contigs.RAST.CDS.13474.
- beta D-Glucose 1-phosphate ⇌ beta-D-glucose 6-phosphate in the cytosol. phosphoglucomutase (EC 5.4.2.2), encoded by ERR1022383.contigs.RAST.CDS.15195 or ERR1022383.contigs.RAST.CDS.13475.
- D-Glucose 1-phosphate ⇌ D-Glucose 6-phosphate in the cytosol. Phosphoglucomutase (EC 5.4.2.2, 5.4.2.5, 5.4.2.8), encoded by ERR1022383.contigs.RAST.CDS.10817.
- H2O + Salicin 6-phosphate → 2-(Hydroxymethyl)phenol + beta-D-glucose 6-phosphate in the cytosol. Salicin 6 phosphate glucohydrolase (EC 3.2.1.86), encoded by ERR1022383.contigs.RAST.CDS.6719 or ERR1022383.contigs.RAST.CDS.7635.
- Arbutin 6-phosphate + H2O → D-Glucose 6-phosphate + Hydroquinone in the cytosol. Arbutin 6-phosphate glucohydrolase (EC 3.2.1.86), encoded by ERR1022383.contigs.RAST.CDS.7635 or ERR1022383.contigs.RAST.CDS.6719.
- Arbutin 6-phosphate + H2O → beta-D-glucose 6-phosphate + Hydroquinone in the cytosol. Arbutin 6-phosphate glucohydrolase (EC 3.2.1.86), encoded by ERR1022383.contigs.RAST.CDS.6719 or ERR1022383.contigs.RAST.CDS.7635.
- Ethanol + NAD+ ⇌ Acetaldehyde + H+ + NADH in the cytosol. alcohol dehydrogenase (ethanol) (EC 1.1.1.1, 1.1.1.71), encoded by ERR1022383.contigs.RAST.CDS.12927 or ERR1022383.contigs.RAST.CDS.2694 or ERR1022383.contigs.RAST.CDS.5346 or ERR1022383.contigs.RAST.CDS.11017 or ERR1022383.contigs.RAST.CDS.7143 or ERR1022383.contigs.RAST.CDS.5826 or ERR1022383.contigs.RAST.CDS.4054 or ERR1022383.contigs.RAST.CDS.5134 or ERR1022383.contigs.RAST.CDS.11560 or ERR1022383.contigs.RAST.CDS.3338 or ERR1022383.contigs.RAST.CDS.6680.
- Acetaldehyde + H2O + NAD+ → Acetate + 2 H+ + NADH in the cytosol. Aldehyde Dehydrogenase (Acetaldehyde, NAD) (EC 1.2.1.3, 1.2.1.5), encoded by ERR1022383.contigs.RAST.CDS.11018 or ERR1022383.contigs.RAST.CDS.2017 or ERR1022383.contigs.RAST.CDS.11067 or ERR1022383.contigs.RAST.CDS.4053.
- Acetate + ATP + CoA → Acetyl-CoA + AMP + Diphosphate in the cytosol. Acetyl Coenzyme A Synthetase (EC 6.2.1.1), no gene assigned.
- S-Acetyldihydrolipoamide + CoA ⇌ Acetyl-CoA + dihydrolipoamide in the cytosol. pyruvate dehydrogenase (dihydrolipoamide) reversible (EC 2.3.1.12), encoded by ERR1022383.contigs.RAST.CDS.9710.
- dihydrolipoamide + NAD+ → H+ + lipoamide + NADH in the cytosol. pyruvate dehydrogenase (dihydrolipoamide dehydrogenase) (EC 1.8.1.4), encoded by (ERR1022383.contigs.RAST.CDS.6278 or ERR1022383.contigs.RAST.CDS.5259 or ERR1022383.contigs.RAST.CDS.12383 or ERR1022383.contigs.RAST.CDS.5716) or (ERR1022383.contigs.RAST.CDS.5852 or ERR1022383.contigs.RAST.CDS.13415 or ERR1022383.contigs.RAST.CDS.10373).
- 6-Phospho-beta-D-glucosyl-(1,4)-D-glucose + H2O → D-Glucose 6-phosphate + D-glucose in the cytosol. 6-phospho-beta-glucosidase (EC 3.2.1.86), encoded by ERR1022383.contigs.RAST.CDS.6719 or ERR1022383.contigs.RAST.CDS.7635.
- beta D-glucose ⇌ D-glucose in the cytosol. aldose 1-epimerase (glucose), reversible (EC 5.1.3.3), encoded by ERR1022383.contigs.RAST.CDS.11094 or ERR1022383.contigs.RAST.CDS.8080 or ERR1022383.contigs.RAST.CDS.8720 or ERR1022383.contigs.RAST.CDS.8084 or ERR1022383.contigs.RAST.CDS.3764 or ERR1022383.contigs.RAST.CDS.6390 or ERR1022383.contigs.RAST.CDS.12560 or ERR1022383.contigs.RAST.CDS.3174.
- ATP + D-glucose → ADP + D-Glucose 6-phosphate + H+ in the cytosol. Hexokinase (D-Glucose:ATP) (EC 2.7.1.1, 2.7.1.2), encoded by ERR1022383.contigs.RAST.CDS.16041 or ERR1022383.contigs.RAST.CDS.1352 or ERR1022383.contigs.RAST.CDS.16486 or ERR1022383.contigs.RAST.CDS.1904 or ERR1022383.contigs.RAST.CDS.14162 or ERR1022383.contigs.RAST.CDS.1147 or ERR1022383.contigs.RAST.CDS.12224.
- D-Glycerate 2-phosphate ⇌ H2O + Phosphoenolpyruvate in the cytosol. Enolase (EC 4.2.1.11), encoded by ERR1022383.contigs.RAST.CDS.8422 or ERR1022383.contigs.RAST.CDS.14588 or ERR1022383.contigs.RAST.CDS.1546 or ERR1022383.contigs.RAST.CDS.182 or ERR1022383.contigs.RAST.CDS.14712 or ERR1022383.contigs.RAST.CDS.12981 or ERR1022383.contigs.RAST.CDS.15465 or ERR1022383.contigs.RAST.CDS.11549.
- ADP + H+ + Phosphoenolpyruvate → ATP + Pyruvate in the cytosol. Pyruvate Kinase (EC 2.7.1.40), encoded by ERR1022383.contigs.RAST.CDS.2537 or ERR1022383.contigs.RAST.CDS.14287 or ERR1022383.contigs.RAST.CDS.11522 or ERR1022383.contigs.RAST.CDS.5366 or ERR1022383.contigs.RAST.CDS.9002.
- L-lactate + NAD+ ⇌ H+ + NADH + Pyruvate in the cytosol. L-Lactate Dehydrogenase (EC 1.1.1.27), encoded by ERR1022383.contigs.RAST.CDS.9140 or ERR1022383.contigs.RAST.CDS.8321 or ERR1022383.contigs.RAST.CDS.8295 or ERR1022383.contigs.RAST.CDS.8459.
- ATP + phosphate + Pyruvate → AMP + H+ + Phosphoenolpyruvate + Diphosphate in the cytosol. Pyruvate,phosphate dikinase. (EC 2.7.9.1), encoded by ERR1022383.contigs.RAST.CDS.2326 or ERR1022383.contigs.RAST.CDS.14089 or ERR1022383.contigs.RAST.CDS.6632 or ERR1022383.contigs.RAST.CDS.9319 or ERR1022383.contigs.RAST.CDS.11373.
- ATP + H2O + Pyruvate → AMP + 2 H+ + Phosphoenolpyruvate + phosphate in the cytosol. phosphoenolpyruvate synthase (EC 2.7.9.2), encoded by ERR1022383.contigs.RAST.CDS.11536 or ERR1022383.contigs.RAST.CDS.6727 or ERR1022383.contigs.RAST.CDS.6726 or ERR1022383.contigs.RAST.CDS.13395.
- ATP + D-Fructose 1-phosphate → ADP + D-Fructose 1,6-bisphosphate + H+ in the cytosol. fructose-1-phosphate kinase (EC 2.7.1.56), encoded by (ERR1022383.contigs.RAST.CDS.15158 or ERR1022383.contigs.RAST.CDS.12770 or ERR1022383.contigs.RAST.CDS.5046) and unknown gene.
- ATP + D-Glucose 1-phosphate + H+ → ADP alpha-D-glucoside(2-) + Diphosphate in the cytosol. glucose-1-phosphate adenylyltransferase (EC 2.7.7.27), encoded by (ERR1022383.contigs.RAST.CDS.734 or ERR1022383.contigs.RAST.CDS.7248 or ERR1022383.contigs.RAST.CDS.6899 or ERR1022383.contigs.RAST.CDS.12799 or ERR1022383.contigs.RAST.CDS.3828 or ERR1022383.contigs.RAST.CDS.4947 or ERR1022383.contigs.RAST.CDS.11012 or ERR1022383.contigs.RAST.CDS.4948 or ERR1022383.contigs.RAST.CDS.6898 or ERR1022383.contigs.RAST.CDS.7553 or ERR1022383.contigs.RAST.CDS.12798 or ERR1022383.contigs.RAST.CDS.733) and (ERR1022383.contigs.RAST.CDS.11011 or ERR1022383.contigs.RAST.CDS.3827 or ERR1022383.contigs.RAST.CDS.7247 or ERR1022383.contigs.RAST.CDS.7552).
- ATP + beta D-glucose → ADP + beta-D-glucose 6-phosphate + H+ in the cytosol. ATPD-glucose 6-phosphotransferase (EC 2.7.1.1), encoded by ERR1022383.contigs.RAST.CDS.12224 or ERR1022383.contigs.RAST.CDS.1147 or ERR1022383.contigs.RAST.CDS.16486 or ERR1022383.contigs.RAST.CDS.14162 or ERR1022383.contigs.RAST.CDS.1904 or ERR1022383.contigs.RAST.CDS.16041 or ERR1022383.contigs.RAST.CDS.1352.
- ATP + D-Tagatose 6-phosphate → ADP + H+ + D-Tagatose 1,6-biphosphate in the cytosol. Phosphofructokinase (EC 2.7.1.11), encoded by (unknown gene and (ERR1022383.contigs.RAST.CDS.15158 or ERR1022383.contigs.RAST.CDS.12770 or ERR1022383.contigs.RAST.CDS.5046)) or (ERR1022383.contigs.RAST.CDS.12632 or ERR1022383.contigs.RAST.CDS.3863 or ERR1022383.contigs.RAST.CDS.4716 or ERR1022383.contigs.RAST.CDS.15063 or ERR1022383.contigs.RAST.CDS.12809 or ERR1022383.contigs.RAST.CDS.12779 or ERR1022383.contigs.RAST.CDS.7417 or ERR1022383.contigs.RAST.CDS.7224 or ERR1022383.contigs.RAST.CDS.13444 or ERR1022383.contigs.RAST.CDS.652 or ERR1022383.contigs.RAST.CDS.7363 or ERR1022383.contigs.RAST.CDS.7732 or ERR1022383.contigs.RAST.CDS.13686 or ERR1022383.contigs.RAST.CDS.11098).
- D-Glyceraldehyde + H2O + NAD+ ⇌ D-glycerate + 2 H+ + NADH in the cytosol. D-Glyceraldehyde:NAD+ Oxidoreductase Ec:1.2.1.3, encoded by ERR1022383.contigs.RAST.CDS.2017 or ERR1022383.contigs.RAST.CDS.11018 or ERR1022383.contigs.RAST.CDS.11067 or ERR1022383.contigs.RAST.CDS.4053.

Subsystem: Glycolysis/gluconeogenesis